UDP-alpha-D-xylose biosynthesis in Candidatus Hakubella thermalkaliphila

Class: Nucleotide-sugar biosynthesis. Proteins placed by automatic annotation (unreviewed entries).

Other members. Genes: HKBW3S34_01645 (A0A6V8NHX8), HKBW3S33_00117 (A0A6V8P2E7), HKBW3S34_01603 (A0A6V8PEA8)
